Cysteine biosynthesis in Thiothrix subterranea Ku-5

Genome GCF_016772315.1 (Gammaproteobacteria); 4 of 8 orthologous groups present.

- MET3, Sulfate adenylyltransferase small subunit (COG2046; EC 2.7.7.4): HMY34_RS07625 (WP_202718658.1, 294 aa), HMY34_RS11185 (WP_202715577.1, 397 aa)
  sulfate + ATP + H(+) = adenosine 5'-phosphosulfate + diphosphate
- CysH, Phosphoadenylyl sulfate (PAPS) reductase (COG0175; EC 1.8.4.8): HMY34_RS08770 (WP_202718864.1, 275 aa)
  [thioredoxin]-disulfide + sulfite + adenosine 3',5'-bisphosphate + 2 H(+) = [thioredoxin]-dithiol + 3'-phosphoadenylyl sulfate
- CysE, Serine acetyltransferase (COG1045; EC 2.3.1.30): HMY34_RS04090 (WP_202718032.1, 265 aa), HMY34_RS13235 (WP_228287855.1, 257 aa)
  L-serine + acetyl-CoA = O-acetyl-L-serine + CoA
- CysK, Cysteine synthase (COG0031; EC 2.5.1.47): HMY34_RS16330 (WP_202716499.1, 297 aa)
  O-acetyl-L-serine + hydrogen sulfide = L-cysteine + acetate
Not found in this genome: CysN (COG2895), CysC (COG0529), CysJ (COG0369), CysI (COG0155)
